Organism: Pisum sativum
Source: MapMan bin assignment (PLAZA 5.0)

Genes assigned to this bin (3):
- Psat4g222680
- Psat4g076440
- Psat2g175400

MapMan bin: Protein biosynthesis > ribosome biogenesis > large ribosomal subunit (LSU) > LSU proteome > component RPL37a
Identifier: 17.1.2.1.40
Parent bin: Protein biosynthesis > ribosome biogenesis > large ribosomal subunit (LSU) > LSU proteome
